One subsystem of AGORA2 Granulicatella adiacens ATCC 49175, a genome-scale metabolic model of Granulicatella adiacens ATCC 49175, version 2.01: 17 reactions and 14 genes.
Reactions are grouped by the subsystem they have in other AGORA2 strains.

reaction | equation | compartment | EC | gene rule | PMID
alcohol dehydrogenase (glycerol) | D-Glyceraldehyde + H+ + NADH <=> Glycerol + NAD+ | cytoplasm | 1.1.1.1 | g.2710.peg.1292 | -
alcohol dehydrogenase (butanol) | butanol + NAD+ <=> Butanal + H+ + NADH | cytoplasm | 1.1.1.- | g.2710.peg.1019 and unknown gene | -
D-Lactate dehydrogenase irreversible | 2 Ferricytochrome c + D-lactate => 2 Ferrocytochrome C + 2 H+ + Pyruvate | cytoplasm | 1.1.2.4, 1.1.2.5 | g.2710.peg.1634 | -
D-Lactate Dehydrogenase | D-lactate + NAD+ <=> H+ + NADH + Pyruvate | cytoplasm | 1.1.1.28 | g.2710.peg.1634 or g.2710.peg.1634 | -
pyruvate formate lyase | CoA + Pyruvate => Acetyl-CoA + Formate | cytoplasm | 2.3.1.54 | g.2710.peg.1023 or g.2710.peg.1667 | -
acetaldehyde dehydrogenase (acetylating) | Acetaldehyde + CoA + NAD+ <=> Acetyl-CoA + H+ + NADH | cytoplasm | 1.2.1.10 | g.2710.peg.1292 | -
Acetyl-CoA:carbon-dioxide ligase (ADP-forming) | Acetyl-CoA + Carboxybiotin-carboxyl-carrier protein => Holocarboxylase (biotin covalent bound to Lys residue of apoC) + Malonyl-CoA | cytoplasm | 6.4.1.2 | g.2710.peg.1157 and g.2710.peg.1662 | -
phosphotransacetylase | Acetyl-CoA + phosphate <=> Acetyl phosphate + CoA | cytoplasm | 2.3.1.8 | g.2710.peg.820 | -
acetate kinase | Acetate + ATP <=> Acetyl phosphate + ADP | cytoplasm | 2.7.2.1 | g.2710.peg.487 | -
acylphosphatase (2) | Acetyl phosphate + H2O => Acetate + H+ + phosphate | cytoplasm | 3.6.1.7 | g.2710.peg.1371 | -
Lactaldehyde Dehydrogenase | H2O + (S)-lactaldehyde + NAD+ => 2 H+ + L-lactate + NADH | cytoplasm | 1.2.1.22 | g.2710.peg.225 | -
S lactate acetaldehyde lyase formate forming | L-lactate => Acetaldehyde + Formate | cytoplasm | - | g.2710.peg.1569 | -
L-Lactate dehydrogenase, irreversible | 2 Ferricytochrome c + L-lactate => 2 Ferrocytochrome C + 2 H+ + Pyruvate | cytoplasm | - | g.2710.peg.1263 | -
L-Lactate dehydrogenase (ubiquinone) | L-lactate + Ubiquinone-8 => Pyruvate + Ubiquinol-8 | cytoplasm | 1.1.2.3 | g.2710.peg.1263 | -
L-Lactate dehydrogenase (menaquinone) | L-lactate + Menaquinone 8 => Menaquinol 8 + Pyruvate | cytoplasm | 1.1.2.3 | g.2710.peg.1263 | -
D-lactate dehydrogenase | D-lactate + Ubiquinone-8 => Pyruvate + Ubiquinol-8 | cytoplasm | 1.1.2.4 | g.2710.peg.1634 | -
Lactoylglutathione Lyase | Reduced glutathione + methylglyoxal => (R)-S-lactoylglutathionate(1-) | cytoplasm | 4.4.1.5 | g.2710.peg.1723 | -

Genes: g.2710.peg.1292, g.2710.peg.1157, g.2710.peg.1662, g.2710.peg.487, g.2710.peg.1371, g.2710.peg.1019, g.2710.peg.1634, g.2710.peg.1569, g.2710.peg.225, g.2710.peg.1723, g.2710.peg.1263, g.2710.peg.1023, g.2710.peg.1667, g.2710.peg.820

Subsystem: Pyruvate metabolism